# Integrated stress response (ISR) signaling pathway - Paraburkholderia sp. SOS3
KEGG pathway para04156
Organism: Paraburkholderia sp. SOS3 (Prokaryotes > Bacteria > Betaproteobacteria > Paraburkholderia)
The steps and any description are KEGG's general ones. This genome's genes are matched to them by orthology.
Only part of this genome's gene assignments is listed here.
Class: Cellular Processes > Cell growth and death

Genes
BTO02_06875: chaperonin GroL [K04077; EC 5.6.1.7]
BTO02_08155: molecular chaperone HtpG [K04079]
BTO02_03155: gamma-glutamylcyclotransferase [K07232; EC 4.3.2.7]
